Fatty acid degradation - Alkaliphilus oremlandii
KEGG pathway aoe00071
Organism: Alkaliphilus oremlandii (Prokaryotes > Bacteria > Clostridia > Alkaliphilus)
The steps and any description are KEGG's general ones. This genome's genes are matched to them by orthology.
Class: Metabolism > Lipid metabolism

Reactions
Hexanoyl-CoA => trans-Hex-2-enoyl-CoA. Hexanoyl-CoA + FAD <=> trans-Hex-2-enoyl-CoA + FADH2 (R04751, EC 1.3.8.1). Catalysed by butyryl-CoA dehydrogenase: Clos_0636, Clos_0091.
3-Oxohexanoyl-CoA <=> Butanoyl-CoA + Acetyl-CoA. Acetyl-CoA + Butanoyl-CoA <=> CoA + 3-Oxohexanoyl-CoA (R01177, EC 2.3.1.9). Catalysed by acetyl-CoA C-acetyltransferase: Clos_0258, Clos_0084, Clos_2444.
Butanoyl-CoA => Crotonoyl-CoA. Butanoyl-CoA + FAD <=> FADH2 + Crotonoyl-CoA (R01175, EC 1.3.8.1). Catalysed by butyryl-CoA dehydrogenase: Clos_0636, Clos_0091.
Acetoacetyl-CoA <=> Acetyl-CoA. 2 Acetyl-CoA <=> CoA + Acetoacetyl-CoA (R00238, EC 2.3.1.9). Catalysed by acetyl-CoA C-acetyltransferase: Clos_0258, Clos_0084, Clos_2444.
Aldehyde <=> Fatty acid. Aldehyde + NAD+ + H2O <=> Fatty acid + NADH + H+ (R00631, EC 1.2.1.3). Catalysed by aldehyde dehydrogenase (NAD+): Clos_0626.
